Pathway: Two-component system - Aquiluna borgnonia
KEGG pathway aqg02020
Organism: Aquiluna borgnonia (Prokaryotes > Bacteria > Actinomycetota > Aquiluna)
The steps and any description are KEGG's general ones. This genome's genes are matched to them by orthology.
Class: Environmental Information Processing > Signal transduction

[Interactions and regulation (reference wiring, genes placed by orthology)]
* Orthophosphate is linked to HRU87_01570 [senX3] (relation type not given).
* HRU87_01570 [senX3] activates HRU87_01575 [regX3] by phosphorylation.
* HRU87_01575 [regX3] induces expression of HRU87_04640 [pstS]/HRU87_04645 [pstS] and HRU87_01570 [senX3].
* HRU87_01375 [mtrB] activates HRU87_01370 [mtrA] by phosphorylation.
* HRU87_01370 [mtrA] induces expression of dnaA.

[Genes]
* HRU87_01570: two-component sensor histidine kinase [K07768; EC 2.7.13.3]
* HRU87_01575: response regulator transcription factor [K07776]
* HRU87_04640: substrate-binding domain-containing protein [K02040]
* HRU87_04645: substrate-binding domain-containing protein [K02040]
* HRU87_06680: tripartite tricarboxylate transporter permease [K07793]
* HRU87_06685: tripartite tricarboxylate transporter TctB family protein [K07794]
* HRU87_06690: tripartite tricarboxylate transporter substrate binding protein [K07795]
* HRU87_04930: trypsin-like peptidase domain-containing protein [K08372; EC 3.4.21.-]
* HRU87_01375: HAMP domain-containing histidine kinase [K07654; EC 2.7.13.3]
* HRU87_01370: response regulator transcription factor [K07670]
* dnaA (HRU87_00005): chromosomal replication initiator protein DnaA [K02313]
* HRU87_06735: M15 family metallopeptidase [K07260; EC 3.4.17.14]
* HRU87_02175: CpaF family protein [K02283; EC 7.4.2.8]
* tadA (HRU87_05560): Flp pilus assembly complex ATPase component TadA [K02283; EC 7.4.2.8]
* HRU87_02180: hypothetical protein [K12510]
* HRU87_05555: hypothetical protein [K12510]
* HRU87_02185: type II secretion system F family protein [K12511]
* glnA (HRU87_03235): type I glutamate--ammonia ligase [K01915; EC 6.3.1.2]
* glnA (HRU87_03245): type I glutamate--ammonia ligase [K01915; EC 6.3.1.2]
* HRU87_05460: glutamine synthetase [K01915; EC 6.3.1.2]
